L-ascorbate biosynthesis via UDP-alpha-D-glucuronate pathway in Ficedula albicollis

Class: Cofactor biosynthesis. Proteins placed by automatic annotation (unreviewed entries).

Sub-pathway: L-ascorbate from UDP-alpha-D-glucuronate
Step 4 of 4: L-gulonolactone oxidase (EC 1.1.3.8). Genes: LOC101806211 (U3JMC9)
  L-gulono-1,4-lactone + O2 = L-ascorbate + H2O2 + H(+) [RHEA:32363]
